RNA biosynthesis > RNA polymerase II-dependent transcription > transcription co-activation > SAGA complex > HAT histone acetyltransferase module > component ADA2
Arabidopsis thaliana, MapMan bin assignment (MapMan store resource 532)

Identifier: 15.3.4.3.1.2
Parent bin: RNA biosynthesis > RNA polymerase II-dependent transcription > transcription co-activation > SAGA complex > HAT histone acetyltransferase module

Genes assigned to this bin (2):
- ADA2A (ADA2 2A)
- ADA2B (ADA2 2B)
